Protein biosynthesis > ribosome biogenesis > large ribosomal subunit (LSU) > LSU proteome > component RPL11
Saccharum spontaneum, MapMan bin assignment (PLAZA 5.0)

Identifier: 17.1.2.1.11
Parent bin: Protein biosynthesis > ribosome biogenesis > large ribosomal subunit (LSU) > LSU proteome

Genes assigned to this bin (13):
- Sspon.04G0014520-1A
- Sspon.04G0014520-3C
- Sspon.08G0007670-1A
- Sspon.08G0007670-4D
- Sspon.04G0014520-4D
- Sspon.08G0007670-3C
- Sspon.08G0007670-2P
- Sspon.04G0014520-2B
- Sspon.07G0032040-1C
- Sspon.08G0007670-1P
- Sspon.03G0036910-2C
- Sspon.08G0007670-2B
- Sspon.03G0036910-1B
